Mismatch repair - Haliscomenobacter hydrossis
KEGG pathway hhy03430
Organism: Haliscomenobacter hydrossis (Prokaryotes > Bacteria > Bacteroidota > Haliscomenobacter)
Derived from the reference map by orthology, which does not show that the pathway is active here.
Class: Genetic Information Processing > Replication and repair

Genes
- Halhy_1093: DNA mismatch repair protein mutS [K03555]
- Halhy_0351: MutS2 protein [K07456]
- Halhy_3342: DNA mismatch repair protein mutL [K03572]
- Halhy_2688: UvrD/REP helicase [K03657; EC 5.6.2.4]
- Halhy_1865: UvrD/REP helicase [K03657; EC 5.6.2.4]
- Halhy_4659: UvrD/REP helicase [K03657; EC 5.6.2.4]
- Halhy_5122: Exodeoxyribonuclease VII [K03601; EC 3.1.11.6]
- Halhy_5124: Exonuclease VII small subunit [K03602; EC 3.1.11.6]
- Halhy_2957: single-strand binding protein [K03111]
- Halhy_0506: single-strand binding protein [K03111]
- Halhy_1461: DNA polymerase III, alpha subunit [K02337; EC 2.7.7.7]
- Halhy_3376: DNA polymerase III, beta subunit [K02338; EC 2.7.7.7]
- Halhy_3596: DNA polymerase III, subunits gamma and tau [K02343; EC 2.7.7.7]
- Halhy_0296: DNA polymerase III, delta subunit [K02340; EC 2.7.7.7]
- Halhy_3176: DNA polymerase III gamma/tau subunits-like protein [K02341; EC 2.7.7.7]
- Halhy_6118: DNA polymerase III, epsilon subunit [K02342; EC 2.7.7.7]
- Halhy_5346: DNA polymerase III, epsilon subunit [K02342; EC 2.7.7.7]
- Halhy_0174: Exonuclease RNase T and DNA polymerase III [K02342; EC 2.7.7.7]
- Halhy_3948: DNA ligase [K01972; EC 6.5.1.2]
- Halhy_2253: DNA adenine methylase [K06223; EC 2.1.1.72]
- Halhy_2575: D12 class N6 adenine-specific DNA methyltransferase [K06223; EC 2.1.1.72]
